A KEGG organism pathway
Organism: Geobacillus thermoleovorans KCTC 3570 (Prokaryotes > Bacteria > Bacilli > Geobacillus)
Derived from the reference map by orthology, which does not show that the pathway is active here.

[Reaction sequence 1]
(1) D-Fructose 6-phosphate <=> D-Mannose 6-phosphate. D-Mannose 6-phosphate <=> D-Fructose 6-phosphate (R00772, EC 5.3.1.8). Catalysed by mannose-6-phosphate isomerase: GT3570_16980.
(2) D-Mannose 6-phosphate <=> D-Mannose 1-phosphate (R01818, EC 5.4.2.8). Catalysed by phosphomannomutase / phosphoglucomutase: GT3570_01810.
(3) D-Mannose 1-phosphate => GDP-mannose. GTP + D-Mannose 1-phosphate <=> Diphosphate + GDP-mannose (R00885, EC 2.7.7.13). Catalysed by mannose-1-phosphate guanylyltransferase: GT3570_01795.

[Further reactions]
D-Fructose => D-Fructose 6-phosphate. ATP + D-Fructose <=> ADP + D-Fructose 6-phosphate (R00760, EC 2.7.1.4). Catalysed by fructokinase: GT3570_15710.
D-Fructose 6-phosphate => D-Fructose 1,6-bisphosphate. ATP + D-Fructose 6-phosphate <=> ADP + D-Fructose 1,6-bisphosphate (R00756, EC 2.7.1.11). Catalysed by 6-phosphofructokinase 1: GT3570_13435.
D-Fructose 1,6-bisphosphate => D-Fructose 6-phosphate. D-Fructose 1,6-bisphosphate + H2O <=> D-Fructose 6-phosphate + Orthophosphate (R00762, EC 3.1.3.11). Catalysed by fructose-1,6-bisphosphatase II: glpX (GT3570_16615).
D-Fructose 1,6-bisphosphate <=> D-Glyceraldehyde 3-phosphate. D-Fructose 1,6-bisphosphate <=> Glycerone phosphate + D-Glyceraldehyde 3-phosphate (R01068, EC 4.1.2.13). Catalysed by fructose-bisphosphate aldolase, class II: GT3570_08965, GT3570_16630.
D-Glyceraldehyde 3-phosphate <=> Glycerone phosphate (R01015, EC 5.3.1.1). Catalysed by triosephosphate isomerase (TIM): tpiA (GT3570_14890).
D-Fructose 1-phosphate <=> Glycerone phosphate + D-Glyceraldehyde (R02568, EC 4.1.2.13). Catalysed by fructose-bisphosphate aldolase, class II: GT3570_08965, GT3570_16630.
D-Fructose 1-phosphate => D-Fructose 1,6-bisphosphate. ATP + D-Fructose 1-phosphate <=> ADP + D-Fructose 1,6-bisphosphate (R13203, EC 2.7.1.56). Catalysed by 1-phosphofructokinase: GT3570_08785.
D-Fructose => D-Fructose 1-phosphate. Protein N(pi)-phospho-L-histidine + D-Fructose <=> Protein histidine + D-Fructose 1-phosphate (R03232, EC 2.7.1.202). Catalysed by fructose PTS system EIIBC or EIIC component: GT3570_08780.
D-Sorbitol <=> D-Fructose. D-Sorbitol + NAD+ <=> D-Fructose + NADH + H+ (R00875, EC 1.1.1.14). Catalysed by L-iditol 2-dehydrogenase: GT3570_09645.
alpha-D-Glucose <=> D-Fructose (R00878, EC 5.3.1.5). Catalysed by xylose isomerase: GT3570_08930.
D-Allose 6-phosphate <=> D-Allulose 6-phosphate (R09030, EC 5.3.1.6). Catalysed by ribose 5-phosphate isomerase B: GT3570_16545.
D-Mannitol 1-phosphate <=> D-Fructose 6-phosphate. D-Mannitol 1-phosphate + NAD+ <=> D-Fructose 6-phosphate + NADH + H+ (R00758, EC 1.1.1.17). Catalysed by mannitol-1-phosphate 5-dehydrogenase: GT3570_09240.
Mannitol => D-Mannitol 1-phosphate. Protein N(pi)-phospho-L-histidine + Mannitol <=> Protein histidine + D-Mannitol 1-phosphate (R02704, EC 2.7.1.197). Catalysed by mannitol PTS system EIIA component: GT3570_09245; mannitol PTS system EIICBA or EIICB component: GT3570_09260.

This pathway is Fructose and mannose metabolism - Geobacillus thermoleovorans KCTC 3570.
KEGG pathway gtk00051
Class: Metabolism > Carbohydrate metabolism

[Modules complete in this genome]
GDP-Man biosynthesis, Fru-6P => GDP-Man (M01000)
